# Nfatc2
Organism: Rattus norvegicus (translated from human by orthology)
Evidence: text mining, prediction, high-throughput screens or automatic expansion of pathway diagrams; not curated as such by hand
Identifier: D4A0I8

Text-mined or predicted regulation:
- Phosphorylation at Ser270 by A0A8I6GCP2 [NCI-PID; PMID 10788511, 11030334, 15121840]; Calm2 [NCI-PID; PMID 11030334, 12021260, 15121840]; Calm2-ps2 [NCI-PID; PMID 11030334, 12021260, 15121840]; A0A8I6B409 [NCI-PID; PMID 11030334, 12021260, 15121840]; Calm1 [NCI-PID; PMID 11030334, 12021260, 15121840]; A6JJR8 [NCI-PID; PMID 10788511, 11030334, 15121840]; Prkaca [NCI-PID; PMID 10788511, 11030334, 15121840]; Gsk3b [NCI-PID; PMID 10788511, 11030334, 15121840]; A0A8I6A629 [Reactome; PMID 12218175, 7523407]; Ppia [Reactome; PMID 12218175, 7523407]; Ppia [Reactome; PMID 12218175, 7523407]; Prkcz [NCI-PID; PMID 12021260]